Regulon: Potri.010G053100 targets
Species: Populus trichocarpa
Database: PlantRegMap
Method: promoter scan with the factor's binding motif, no further support

Genes with the motif in their promoter (151):
Potri.001G042500, Potri.001G102200, Potri.001G113000, Potri.001G115900, Potri.001G133700, Potri.001G235600, Potri.001G250300, Potri.001G253300, Potri.001G254800, Potri.001G289400, Potri.001G345400, Potri.001G346200, Potri.001G380800, Potri.001G386000, Potri.001G422000, Potri.001G423100, Potri.001G428600, Potri.001G454600, Potri.002G001000, Potri.002G022000, Potri.002G041600, Potri.002G139800, Potri.002G177600, Potri.002G193800, Potri.002G214100,
Potri.002G247800, Potri.002G263900, Potri.003G036700, Potri.003G056700, Potri.003G165800, Potri.003G169500, Potri.003G171600, Potri.003G181800, Potri.004G001200, Potri.004G008900, Potri.004G011100, Potri.004G039200, Potri.004G108000, Potri.004G133800, Potri.004G197600, Potri.005G008900, Potri.005G020600, Potri.005G131500, Potri.005G153600, Potri.005G193100, Potri.005G220900, Potri.005G230600, Potri.006G032600, Potri.006G090800, Potri.006G093300,
Potri.006G113900, Potri.006G146200, Potri.006G167800, Potri.006G191400, Potri.006G260300, Potri.007G018000, Potri.007G094600, Potri.007G140000, Potri.007G143800, Potri.007G145300, Potri.008G013400, Potri.008G028400, Potri.008G035200, Potri.008G073700, Potri.008G100200, Potri.008G118600, Potri.008G123400, Potri.008G155400, Potri.008G175700, Potri.008G179600, Potri.008G180700, Potri.008G189200, Potri.009G006400, Potri.009G013500, Potri.009G044200,
Potri.009G073100, Potri.009G138200, Potri.009G138700, Potri.010G023300, Potri.010G042100, Potri.010G055800, Potri.010G097200, Potri.010G117500, Potri.010G167100, Potri.010G171900, Potri.010G172000, Potri.010G177600, Potri.010G214800, Potri.010G231500, Potri.011G025900, Potri.011G064700, Potri.011G088200, Potri.011G091500, Potri.011G092900, Potri.011G094800, Potri.011G103600, Potri.011G119100, Potri.012G036900, Potri.012G061600, Potri.012G064000,
Potri.012G069800, Potri.013G001500, Potri.013G011700, Potri.013G016200, Potri.013G016900, Potri.013G019600, Potri.013G041900, Potri.013G077100, Potri.013G093000, Potri.013G098200, Potri.013G148000, Potri.014G025300, Potri.014G126800, Potri.014G129400, Potri.014G148900, Potri.015G000600, Potri.015G029800, Potri.015G053500, Potri.015G055900, Potri.015G065200, Potri.015G078100, Potri.015G133300, Potri.015G145200, Potri.016G046600, Potri.016G074000,
Potri.016G083600, Potri.016G120500, Potri.017G004100, Potri.017G016000, Potri.017G034800, Potri.017G035700, Potri.017G037000, Potri.017G039500, Potri.017G053300, Potri.017G055900, Potri.017G056900, Potri.017G074000, Potri.017G108400, Potri.018G016100, Potri.018G032400, Potri.018G073500, Potri.018G149800, Potri.019G069300, Potri.019G072700, Potri.019G105200, Potri.019G131800, Potri.T030400, Potri.T050500, Potri.T104700, Potri.T118400,
Potri.T171000
